Phosphatidylglycerol biosynthesis in Moraxella caviae

Class: Phospholipid metabolism. Proteins placed by automatic annotation (unreviewed entries).

Sub-pathway: phosphatidylglycerol from CDP-diacylglycerol
Step 2 of 2: phosphatidylglycerophosphatase (EC 3.1.3.27). Genes: B0181_06500 (A0A1T0A1K0)
  a 1,2-diacyl-sn-glycero-3-phospho-(1'-sn-glycero-3'-phosphate) + H2O = a 1,2-diacyl-sn-glycero-3-phospho-(1'-sn-glycerol) + phosphate [RHEA:33751]
